# A6JQA6
Organism: Rattus norvegicus (translated from human by orthology)
Identifier: A6JQA6

Regulation collected from pathway and interaction resources:
Foxp3 regulates transcription of A6JQA6 [HTRIdb; PMID 20554955]
Binding partners, no direction known: A6I9D8 [HINT, HPRD, IntAct, SPIKE; PMID 17353931, 18614045, 18715871, 27880917, 33961781, 16085932]; Fez1 [HPRD, SPIKE; PMID 16169070]